# Degradation of flavonoids - Streptomyces phaeoluteigriseus
KEGG pathway sphw00946
Organism: Streptomyces phaeoluteigriseus (Prokaryotes > Bacteria > Actinomycetota > Streptomyces)
The steps and any description are KEGG's general ones. This genome's genes are matched to them by orthology.
Class: Metabolism > Biosynthesis of other secondary metabolites

## Reactions
* Daidzin => Daidzein. Daidzin + H2O <=> Daidzein + beta-D-Glucose (R13051, EC 3.2.1.21). Catalysed by beta-glucosidase: NFX46_17065, NFX46_18490, NFX46_32760, NFX46_08275, NFX46_17435; beta-glucosidase: NFX46_18515, NFX46_23320, NFX46_33505, NFX46_34945.
* Genistin => Genistein. Genistin + H2O <=> Genistein + beta-D-Glucose (R13052, EC 3.2.1.21). Catalysed by beta-glucosidase: NFX46_17065, NFX46_18490, NFX46_32760, NFX46_08275, NFX46_17435; beta-glucosidase: NFX46_18515, NFX46_23320, NFX46_33505, NFX46_34945.
* Rutin => Isoquercitrin. Rutin + H2O <=> Isoquercitrin + beta-L-Rhamnose (R13063, EC 3.2.1.40). Catalysed by alpha-L-rhamnosidase: NFX46_17595, NFX46_23205, NFX46_23325.
* Isoquercitrin => Quercetin. Isoquercitrin + H2O <=> Quercetin + beta-D-Glucose (R13065, EC 3.2.1.21). Catalysed by beta-glucosidase: NFX46_17065, NFX46_18490, NFX46_32760, NFX46_08275, NFX46_17435; beta-glucosidase: NFX46_18515, NFX46_23320, NFX46_33505, NFX46_34945.
* Naringin => Naringenin 7-O-beta-D-glucoside. Naringin + H2O <=> Naringenin 7-O-beta-D-glucoside + beta-L-Rhamnose (R13064, EC 3.2.1.40). Catalysed by alpha-L-rhamnosidase: NFX46_17595, NFX46_23205, NFX46_23325.
* Naringenin 7-O-beta-D-glucoside => Naringenin. Naringenin 7-O-beta-D-glucoside + H2O <=> Naringenin + beta-D-Glucose (R13081, EC 3.2.1.21). Catalysed by beta-glucosidase: NFX46_17065, NFX46_18490, NFX46_32760, NFX46_08275, NFX46_17435; beta-glucosidase: NFX46_18515, NFX46_23320, NFX46_33505, NFX46_34945.
